Organism: Dromaius novaehollandiae. Proteins placed by automatic annotation (unreviewed entries).

Other members. Genes: PIAS1 (A0A8C4J7W8), ENSDNVG00000004330.1 (A0A8C4JBH9), ENSDNVG00000005068.1 (A0A8C4JCP3), NSMCE2 (A0A8C4JSX5), UBA2 (A0A8C4JYU5), ENSDNVG00000016162.1 (A0A8C4KFU8)

Pathway: protein sumoylation (protein modification) in Dromaius novaehollandiae.
